Organism: Fragaria vesca
Source: MapMan bin assignment (PLAZA 5.0)

Genes assigned to this bin (5):
FvH4_1g23910, FvH4_2g13290, FvH4_2g19311, FvH4_2g38031, FvH4_6g37350

MapMan bin: RNA processing > ribonuclease activities > RNA-dependent RNase P complex > component RPP25/POP6 or RPP20/POP7
Identifier: 16.6.3.6
Parent bin: RNA processing > ribonuclease activities > RNA-dependent RNase P complex
